# prok1
Organism: Danio rerio

Receptors in cell-cell communication lists:
1. prokr1b: listed by ConnectomeDB2025; inferred from the human pair; PMID 11886876, 12054613, 15772293